A KEGG organism pathway
Organism: Acetobacter tropicalis (Prokaryotes > Bacteria > Alphaproteobacteria > Acetobacter)
Projected from a reference pathway through KEGG orthologs, so not all of it need apply to this organism.

[Genes]
CIW82_02385: molecular chaperone HtpG [K04079]
CIW82_01115: tRNA-Met [K14230]
CIW82_01505: tRNA-Met [K14230]
CIW82_01975: tRNA-Met [K14230]
CIW82_03365: tRNA-Met [K14230]
CIW82_12555: tRNA-Met [K14230]
CIW82_14365: tRNA-Met [K14230]
CIW82_15795: tRNA-Met [K14230]
CIW82_02605: molecular chaperone DnaK [K04043]
groL (CIW82_09995): chaperonin GroEL [K04077; EC 5.6.1.7]

This pathway is Integrated stress response (ISR) signaling pathway - Acetobacter tropicalis.
KEGG pathway ato04156
Class: Cellular Processes > Cell growth and death
